GARIN1B
Organism: Homo sapiens
Evidence: text mining, prediction, high-throughput screens or automatic expansion of pathway diagrams; not curated as such by hand
Identifier: Q96KD3
Protein name: Golgi-associated RAB2 interactor protein 1B

Text-mined or predicted regulation:
- Transcription factors without a cited paper, each regulates transcription of GARIN1B: E2F1, FOS [PAZAR, DoRothEA confidence D]